L-serine biosynthesis in Eragrostis curvula

Class: Amino-acid biosynthesis. Proteins placed by automatic annotation (unreviewed entries).

Sub-pathway: L-serine from 3-phospho-D-glycerate
Step 1 of 3: phosphoglycerate dehydrogenase (EC 1.1.1.95). Genes: EJB05_48850 (A0A5J9T372), EJB05_41795 (A0A5J9TCP8)
  (2R)-3-phosphoglycerate + NAD(+) = 3-phosphooxypyruvate + NADH + H(+) [RHEA:12641]
Step 2 of 3: phosphoserine transaminase (EC 2.6.1.52). Genes: EJB05_07962 (A0A5J9WJ53)
  O-phospho-L-serine + 2-oxoglutarate = 3-phosphooxypyruvate + L-glutamate [RHEA:14329]
  4-(phosphooxy)-L-threonine + 2-oxoglutarate = (R)-3-hydroxy-2-oxo-4-phosphooxybutanoate + L-glutamate [RHEA:16573]
Step 3 of 3: phosphoserine phosphatase (EC 3.1.3.3). Genes: EJB05_51048 (A0A5J9SWT3), EJB05_26385 (A0A5J9UJN2)
  O-phospho-L-serine + H2O = L-serine + phosphate [RHEA:21208]
